AGORA2 Ruminococcus torques L2 14: Glycerophospholipid metabolism (part 1 of 2)
Organism: Ruminococcus torques L2 14
166 reactions and 20 genes.

- 14-methyl-hexa-decanoyl-ACP + CoA <-> acyl carrier protein + fa12coa,Anteiso-C17:0 CoA Anteisoheptadecanoyl-CoA in the cytosol. 14-methyl-hexa-decanoyl-ACP[acyl-carrier-protein] transferase (EC 2.3.1.180), encoded by 657313.3.peg.707.
- 2-methylbutanoyl-CoA(4-) + acyl carrier protein <-> 2-methylbutanoyl-ACP,2-methylbutyryl-ACP + CoA in the cytosol. 2-methylbutanoyl-CoA[acyl-carrier-protein] transferase (EC 2.3.1.180), encoded by 657313.3.peg.707.
- 12-methyl-tetra-decanoyl-ACP + CoA <-> acyl carrier protein + fa4coa,Anteiso-C15:0 CoA Anteisopentadecanoyl-CoA in the cytosol. 12-methyl-tetra-decanoyl-ACP[acyl-carrier-protein] transferase (EC 2.3.1.180), encoded by 657313.3.peg.707.
- acyl carrier protein + isobutyryl-CoA(4-) <-> 2-methylpropionyl-ACP,isobutyryl-ACP + CoA in the cytosol. 2-methylpropionyl-CoA[acyl-carrier-protein] transferase (EC 2.3.1.180), encoded by 657313.3.peg.707.
- 14-methyl-pentadecanoyl-ACP + CoA <-> acyl carrier protein + fa6coa,Iso-C16:0 CoA Isohexadecanoyl-CoA in the cytosol. 14-methyl-pentadecanoyl-ACP[acyl-carrier-protein] transferase (EC 2.3.1.180), encoded by 657313.3.peg.707.
- 15-methyl-hexa-decanoyl-ACP + CoA <-> acyl carrier protein + fa11coa, Iso-C17:0 CoA Isoheptadecanoyl-CoA in the cytosol. 15-methyl-hexa-decanoyl-ACP[acyl-carrier-protein] transferase (EC 2.3.1.180), encoded by 657313.3.peg.707.
- 13-methyl-tetra-decanoyl-ACP + CoA <-> acyl carrier protein + fa3coa,Iso-C15:0 CoA Isopentadecanoyl-CoA in the cytosol. 13-methyl-tetra-decanoyl-ACP[acyl-carrier-protein] transferase (EC 2.3.1.180), encoded by 657313.3.peg.707.
- 12-methyl-tridecanoyl-ACP + CoA <-> acyl carrier protein + fa1coa,Iso-C14:0 CoA Isotetradecanoyl-CoA in the cytosol. 12-methyl-tridecanoyl-ACP[acyl-carrier-protein] transferase (EC 2.3.1.180), encoded by 657313.3.peg.707.
- acyl carrier protein + Isovaleryl-CoA <-> 3-methylbutanoyl-ACP,isovaleryl-ACP + CoA in the cytosol. 3-methylbutanoyl-CoA[acyl-carrier-protein] transferase (EC 2.3.1.180), encoded by 657313.3.peg.707.
- CoA + Palmitoyl-ACP (n-C16:0ACP) <-> acyl carrier protein + Palmitoyl-CoA (n-C16:0CoA) in the cytosol. hexadecanoyl-ACP[acyl-carrier-protein] transferase (EC 2.3.1.180), encoded by 657313.3.peg.707.
- CoA + Octadecanoyl-ACP (n-C18:0ACP) <-> acyl carrier protein + Stearoyl-CoA (n-C18:0CoA) in the cytosol. stearyl-ACP[acyl-carrier-protein] transferase (EC 2.3.1.180), encoded by 657313.3.peg.707.
- CoA + Myristoyl-ACP (n-C14:0ACP) <-> acyl carrier protein + Tetradecanoyl-CoA (n-C14:0CoA) in the cytosol. tetradecanoyl-ACP[acyl-carrier-protein] transferase (EC 2.3.1.180), encoded by 657313.3.peg.707.
- 1-tetradecanoyl-sn-glycerol 3-phosphate + Tetradecanoyl-CoA (n-C14:0CoA) -> CoA + 1,2-ditetradecanoyl-sn-glycerol 3-phosphate in the cytosol. myristoyl-1-acylglycerol-3-phosphate O-acyltransferase (EC 2.3.1.51), encoded by 657313.3.peg.1217 or 657313.3.peg.858.
- CTP + H+ + 1,2-ditetradecanoyl-sn-glycerol 3-phosphate -> CDP-1,2-ditetradecanoylglycerol + Diphosphate in the cytosol. CDP-diacylglycerol synthetase (n-C14:0) (EC 2.7.7.41), encoded by 657313.3.peg.2497.
- CDP-1,2-ditetradecanoylglycerol + Glycerol 3-phosphate -> CMP + H+ + Phosphatidylglycerophosphate (ditetradecanoyl, n-C14:0) in the cytosol. Phosphatidylglycerol synthase (n-C14:0) (EC 2.7.8.5), encoded by 657313.3.peg.2633 or 657313.3.peg.2672.
- CDP-1,2-ditetradecanoylglycerol + L-serine -> CMP + H+ + phosphatidylserine (ditetradecanoyl, n-C14:0) in the cytosol. Phosphatidylserine syntase (n-C14:0) (EC 2.7.8.8), encoded by 657313.3.peg.2158.
- H+ + phosphatidylserine (ditetradecanoyl, n-C14:0) -> CO2 + phosphatidylethanolamine (ditetradecanoyl, n-C14:0) in the cytosol. Phosphatidylserine decarboxylase (n-C14:0) (EC 4.1.1.65), encoded by 657313.3.peg.2159.
- 1-octadecanoyl-sn-glycerol 3-phosphate + Stearoyl-CoA (n-C18:0CoA) -> CoA + 1,2-dioctadecanoyl-sn-glycerol 3-phosphate in the cytosol. stearoyl-1-acylglycerol-3-phosphate O-acyltransferase (EC 2.3.1.51), encoded by 657313.3.peg.1217 or 657313.3.peg.858.
- CTP + H+ + 1,2-dioctadecanoyl-sn-glycerol 3-phosphate -> CDP-1,2-dioctadecanoylglycerol + Diphosphate in the cytosol. CDP-diacylglycerol synthetase (n-C18:0) (EC 2.7.7.41), encoded by 657313.3.peg.2497.
- CDP-1,2-dioctadecanoylglycerol + Glycerol 3-phosphate -> CMP + H+ + Phosphatidylglycerophosphate (dioctadecanoyl, n-C18:0) in the cytosol. Phosphatidylglycerol synthase (n-C18:0) (EC 2.7.8.5), encoded by 657313.3.peg.2633 or 657313.3.peg.2672.
- CDP-1,2-dioctadecanoylglycerol + L-serine -> CMP + H+ + phosphatidylserine (dioctadecanoyl, n-C18:0) in the cytosol. Phosphatidylserine syntase (n-C18:0) (EC 2.7.8.8), encoded by 657313.3.peg.2158.
- H+ + phosphatidylserine (dioctadecanoyl, n-C18:0) -> CO2 + phosphatidylethanolamine (dioctadecanoyl, n-C18:0) in the cytosol. Phosphatidylserine decarboxylase (n-C18:0) (EC 4.1.1.65), encoded by 657313.3.peg.2159.
- 1-hexadecanoyl-sn-glycerol 3-phosphate + Palmitoyl-CoA (n-C16:0CoA) -> CoA + 1,2-dihexadecanoyl-sn-glycerol 3-phosphate in the cytosol. palmitoyl-1-acylglycerol-3-phosphate O-acyltransferase (EC 2.3.1.51), encoded by 657313.3.peg.1217 or 657313.3.peg.858.
- CTP + H+ + 1,2-dihexadecanoyl-sn-glycerol 3-phosphate -> CDP-1,2-dihexadecanoylglycerol + Diphosphate in the cytosol. CDP-diacylglycerol synthetase (n-C16:0) (EC 2.7.7.41), encoded by 657313.3.peg.2497.
- CDP-1,2-dihexadecanoylglycerol + Glycerol 3-phosphate -> CMP + H+ + Phosphatidylglycerophosphate (dihexadecanoyl, n-C16:0) in the cytosol. Phosphatidylglycerol synthase (n-C16:0) (EC 2.7.8.5), encoded by 657313.3.peg.2633 or 657313.3.peg.2672.
- CDP-1,2-dihexadecanoylglycerol + L-serine -> CMP + H+ + phosphatidylserine (dihexadecanoyl, n-C16:0) in the cytosol. Phosphatidylserine syntase (n-C16:0) (EC 2.7.8.8), encoded by 657313.3.peg.2158.
- H+ + phosphatidylserine (dihexadecanoyl, n-C16:0) -> CO2 + phosphatidylethanolamine (dihexadecanoyl, n-C16:0) in the cytosol. Phosphatidylserine decarboxylase (n-C16:0) (EC 4.1.1.65), encoded by 657313.3.peg.2159.
- 1-isotetradecanoyl-sn-glycerol 3-phosphate (12-methyl-tridecanoyl, iso-C14) + fa1coa,Iso-C14:0 CoA Isotetradecanoyl-CoA -> CoA + H+ + 1,2-diisotetradecanoyl-sn-glycerol 3-phosphate (12-methyl-tridecanoyl, iso-C14) in the cytosol. isotetradecanoyl-1-acylglycerol-3-phosphate O-acyltransferase (EC 2.3.1.51), encoded by 657313.3.peg.1217 or 657313.3.peg.858.
- CTP + H+ + 1,2-diisotetradecanoyl-sn-glycerol 3-phosphate (12-methyl-tridecanoyl, iso-C14) -> CDP-1,2-diisotetradecanoylglycerol (12-methyl-tridecanoyl, iso-C14) + Diphosphate in the cytosol. isotetradecanoyl-phosphatidate cytidylyltransferase (EC 2.7.7.41), encoded by 657313.3.peg.2497.
- CDP-1,2-diisotetradecanoylglycerol (12-methyl-tridecanoyl, iso-C14) + Glycerol 3-phosphate -> CMP + H+ + Phosphatidylglycerophosphate (12-methyltridecanoyl, iso-C14) in the cytosol. isotetradecanoyl-CDPdiacylglycerolsn-glycerol-3-phosphate 3-phosphatidyltransferase (EC 2.7.8.5), encoded by 657313.3.peg.2633 or 657313.3.peg.2672.
- CDP-1,2-diisotetradecanoylglycerol (12-methyl-tridecanoyl, iso-C14) + L-serine -> CMP + H+ + Phosphatidylserine (12-methyl-tridecanoyl, iso-C14) in the cytosol. isotetradecanoyl-CDPdiacylglycerol-serine O-phosphatidyltransferase (EC 2.7.8.8), encoded by 657313.3.peg.2158.
- H+ + Phosphatidylserine (12-methyl-tridecanoyl, iso-C14) -> CO2 + Phosphatidylethanolamine (12-methyl-tridecanoyl, iso-C14) in the cytosol. isotetradecanoyl-phosphatidylserine decarboxylase (EC 4.1.1.65), encoded by 657313.3.peg.2159.
- Glycerol 3-phosphate + H+ + fa1coa,Iso-C14:0 CoA Isotetradecanoyl-CoA -> 1-isotetradecanoyl-sn-glycerol 3-phosphate (12-methyl-tridecanoyl, iso-C14) + CoA in the cytosol. isotetradecanoyl-glycerol-3-phosphate O-acyltransferase (EC 2.3.1.15), encoded by 657313.3.peg.1600 and 657313.3.peg.2613.
- 1-isopentadecanoyl-sn-glycerol 3-phosphate (13-methyl-tetradecanoyl, iso-C15) + fa3coa,Iso-C15:0 CoA Isopentadecanoyl-CoA -> CoA + H+ + 1,2-diisopentadecanoyl-sn-glycerol 3-phosphate (13-methyl-tetradecanoyl, iso-C15) in the cytosol. isopentadecanoyl-1-acylglycerol-3-phosphate O-acyltransferase (EC 2.3.1.51), encoded by 657313.3.peg.1217 or 657313.3.peg.858.
- CTP + H+ + 1,2-diisopentadecanoyl-sn-glycerol 3-phosphate (13-methyl-tetradecanoyl, iso-C15) -> CDP-1,2-diisopentadecanoylglycerol (13-methyl-tetradecanoyl, iso-C15) + Diphosphate in the cytosol. isopentadecanoyl-phosphatidate cytidylyltransferase (EC 2.7.7.41), encoded by 657313.3.peg.2497.
- CDP-1,2-diisopentadecanoylglycerol (13-methyl-tetradecanoyl, iso-C15) + Glycerol 3-phosphate -> CMP + H+ + Phosphatidylglycerophosphate (13-methyltetradecanoyl, iso-C15) in the cytosol. isopentadecanoyl-CDPdiacylglycerolsn-glycerol-3-phosphate 3-phosphatidyltransferase (EC 2.7.8.5), encoded by 657313.3.peg.2633 or 657313.3.peg.2672.
- CDP-1,2-diisopentadecanoylglycerol (13-methyl-tetradecanoyl, iso-C15) + L-serine -> CMP + H+ + Phosphatidylserine (13-methyl-tetradecanoyl, iso-C15) in the cytosol. isopentadecanoyl-CDPdiacylglycerol-serine O-phosphatidyltransferase (EC 2.7.8.8), encoded by 657313.3.peg.2158.
- H+ + Phosphatidylserine (13-methyl-tetradecanoyl, iso-C15) -> CO2 + Phosphatidylethanolamine (13-methyl-tetradecanoyl, iso-C15) in the cytosol. isopentadecanoyl-phosphatidylserine decarboxylase (EC 4.1.1.65), encoded by 657313.3.peg.2159.
- Glycerol 3-phosphate + H+ + fa3coa,Iso-C15:0 CoA Isopentadecanoyl-CoA -> 1-isopentadecanoyl-sn-glycerol 3-phosphate (13-methyl-tetradecanoyl, iso-C15) + CoA in the cytosol. isopentadecanoyl-glycerol-3-phosphate O-acyltransferase (EC 2.3.1.15), encoded by 657313.3.peg.1600 and 657313.3.peg.2613.
- 1-isoheptadecanoyl-sn-glycerol 3-phosphate (15-methyl-hexadecanoyl, iso-C17) + fa11coa, Iso-C17:0 CoA Isoheptadecanoyl-CoA -> CoA + 1,2-diisoheptadecanoyl-sn-glycerol 3-phosphate (15-methyl-hexadecanoyl, iso-C17) in the cytosol. isoheptadecanoyl-1-acylglycerol-3-phosphate O-acyltransferase (EC 2.3.1.51), encoded by 657313.3.peg.1217 or 657313.3.peg.858.
- CTP + H+ + 1,2-diisoheptadecanoyl-sn-glycerol 3-phosphate (15-methyl-hexadecanoyl, iso-C17) -> CDP-1,2-diisoheptadecanoylglycerol (15-methyl-hexadecanoyl, iso-C17) + Diphosphate in the cytosol. isoheptadecanoyl-phosphatidate cytidylyltransferase (EC 2.7.7.41), encoded by 657313.3.peg.2497.
- CDP-1,2-diisoheptadecanoylglycerol (15-methyl-hexadecanoyl, iso-C17) + Glycerol 3-phosphate -> CMP + H+ + Phosphatidylglycerophosphate (15-methyl-hexadecanoyl, iso-C17) in the cytosol. isoheptadecanoyl-CDPdiacylglycerolsn-glycerol-3-phosphate 3-phosphatidyltransferase (EC 2.7.8.5), encoded by 657313.3.peg.2633 or 657313.3.peg.2672.
- CDP-1,2-diisoheptadecanoylglycerol (15-methyl-hexadecanoyl, iso-C17) + L-serine -> CMP + H+ + Phosphatidylserine (15-methyl-hexadecanoyl, iso-C17) in the cytosol. isoheptadecanoyl-CDPdiacylglycerol-serine O-phosphatidyltransferase (EC 2.7.8.8), encoded by 657313.3.peg.2158.
- H+ + Phosphatidylserine (15-methyl-hexadecanoyl, iso-C17) -> CO2 + Phosphatidylethanolamine (15-methyl-hexadecanoyl, iso-C17) in the cytosol. isoheptadecanoyl-phosphatidylserine decarboxylase (EC 4.1.1.65), encoded by 657313.3.peg.2159.
- Glycerol 3-phosphate + fa11coa, Iso-C17:0 CoA Isoheptadecanoyl-CoA -> 1-isoheptadecanoyl-sn-glycerol 3-phosphate (15-methyl-hexadecanoyl, iso-C17) + CoA in the cytosol. isoheptadecanoyl-glycerol-3-phosphate O-acyltransferase (EC 2.3.1.15), encoded by 657313.3.peg.1600 and 657313.3.peg.2613.
- 1-isohexadecanoyl-sn-glycerol 3-phosphate (14-methyl-pentadecanoyl, iso-C16) + fa6coa,Iso-C16:0 CoA Isohexadecanoyl-CoA -> CoA + H+ + 1,2-diisohexadecanoyl-sn-glycerol 3-phosphate (14-methyl-pentadecanoyl, iso-C16) in the cytosol. isohexadecanoyl-1-acylglycerol-3-phosphate O-acyltransferase (EC 2.3.1.51), encoded by 657313.3.peg.1217 or 657313.3.peg.858.
- CTP + H+ + 1,2-diisohexadecanoyl-sn-glycerol 3-phosphate (14-methyl-pentadecanoyl, iso-C16) -> CDP-1,2-diisohexadecanoylglycerol (14-methyl-pentadecanoyl, iso-C16) + Diphosphate in the cytosol. isohexadecanoyl-phosphatidate cytidylyltransferase (EC 2.7.7.41), encoded by 657313.3.peg.2497.
- CDP-1,2-diisohexadecanoylglycerol (14-methyl-pentadecanoyl, iso-C16) + Glycerol 3-phosphate -> CMP + H+ + Phosphatidylglycerophosphate (14-methylpentadecanoyl, iso-C16) in the cytosol. isohexadecanoyl-CDPdiacylglycerolsn-glycerol-3-phosphate 3-phosphatidyltransferase (EC 2.7.8.5), encoded by 657313.3.peg.2633 or 657313.3.peg.2672.
- CDP-1,2-diisohexadecanoylglycerol (14-methyl-pentadecanoyl, iso-C16) + L-serine -> CMP + H+ + Phosphatidylserine (14-methyl-pentadecanoyl, iso-C16) in the cytosol. isohexadecanoyl-CDPdiacylglycerol-serine O-phosphatidyltransferase (EC 2.7.8.8), encoded by 657313.3.peg.2158.
- H+ + Phosphatidylserine (14-methyl-pentadecanoyl, iso-C16) -> CO2 + Phosphatidylethanolamine (14-methyl-pentadecanoyl, iso-C16) in the cytosol. isohexadecanoyl-phosphatidylserine decarboxylase (EC 4.1.1.65), encoded by 657313.3.peg.2159.
- Glycerol 3-phosphate + H+ + fa6coa,Iso-C16:0 CoA Isohexadecanoyl-CoA -> 1-isohexadecanoyl-sn-glycerol 3-phosphate (14-methyl-pentadecanoyl, iso-C16) + CoA in the cytosol. isohexadecanoyl-glycerol-3-phosphate O-acyltransferase (EC 2.3.1.15), encoded by 657313.3.peg.1600 and 657313.3.peg.2613.
- 1-anteisopentadecanoyl-sn-glycerol 3-phosphate (12-methyl-tetradecanoyl, anteiso-C15) + fa4coa,Anteiso-C15:0 CoA Anteisopentadecanoyl-CoA -> CoA + H+ + 1,2-dianteisopentadecanoyl-sn-glycerol 3-phosphate (12-methyl-tetradecanoyl, anteiso-C15) in the cytosol. anteisopentadecanoyl-1-acylglycerol-3-phosphate O-acyltransferase (EC 2.3.1.51), encoded by 657313.3.peg.1217 or 657313.3.peg.858.
- CTP + H+ + 1,2-dianteisopentadecanoyl-sn-glycerol 3-phosphate (12-methyl-tetradecanoyl, anteiso-C15) -> CDP-1,2-dianteisopentadecanoylglycerol (12-methyl-tetradecanoyl, anteiso-C15) + Diphosphate in the cytosol. anteisopentadecanoyl-phosphatidate cytidylyltransferase (EC 2.7.7.41), encoded by 657313.3.peg.2497.
- CDP-1,2-dianteisopentadecanoylglycerol (12-methyl-tetradecanoyl, anteiso-C15) + Glycerol 3-phosphate -> CMP + H+ + Phosphatidylglycerophosphate (12-methyl-tetradecanoyl, anteiso-C15) in the cytosol. anteisopentadecanoyl-CDPdiacylglycerolsn-glycerol-3-phosphate 3-phosphatidyltransferase (EC 2.7.8.5), encoded by 657313.3.peg.2633 or 657313.3.peg.2672.
- CDP-1,2-dianteisopentadecanoylglycerol (12-methyl-tetradecanoyl, anteiso-C15) + L-serine -> CMP + H+ + Phosphatidylserine (12-methyl-tetradecanoyl, anteiso-C15) in the cytosol. anteisopentadecanoyl-CDPdiacylglycerol-serine O-phosphatidyltransferase (EC 2.7.8.8), encoded by 657313.3.peg.2158.
- H+ + Phosphatidylserine (12-methyl-tetradecanoyl, anteiso-C15) -> CO2 + Phosphatidylethanolamine (12-methyl-tetradecanoyl, anteiso-C15) in the cytosol. anteisopentadecanoyl-phosphatidylserine decarboxylase (EC 4.1.1.65), encoded by 657313.3.peg.2159.
- fa4coa,Anteiso-C15:0 CoA Anteisopentadecanoyl-CoA + Glycerol 3-phosphate + H+ -> 1-anteisopentadecanoyl-sn-glycerol 3-phosphate (12-methyl-tetradecanoyl, anteiso-C15) + CoA in the cytosol. anteisopentadecanoyl-glycerol-3-phosphate O-acyltransferase (EC 2.3.1.15), encoded by 657313.3.peg.1600 and 657313.3.peg.2613.
- 1-anteisoheptadecanoyl-sn-glycerol 3-phosphate (14-methyl-hexadecanoyl, anteiso-C17) + fa12coa,Anteiso-C17:0 CoA Anteisoheptadecanoyl-CoA -> CoA + 1,2-dianteisoheptadecanoyl-sn-glycerol 3-phosphate (14-methyl-hexadecanoyl, anteiso-C17) in the cytosol. anteisoheptadecanoyl-1-acylglycerol-3-phosphate O-acyltransferase (EC 2.3.1.51), encoded by 657313.3.peg.1217 or 657313.3.peg.858.
- CTP + H+ + 1,2-dianteisoheptadecanoyl-sn-glycerol 3-phosphate (14-methyl-hexadecanoyl, anteiso-C17) -> CDP-1,2-dianteisoheptadecanoylglycerol (14-methyl-hexadecanoyl, anteiso-C17) + Diphosphate in the cytosol. anteisoheptadecanoyl-phosphatidate cytidylyltransferase (EC 2.7.7.41), encoded by 657313.3.peg.2497.
- CDP-1,2-dianteisoheptadecanoylglycerol (14-methyl-hexadecanoyl, anteiso-C17) + Glycerol 3-phosphate -> CMP + H+ + Phosphatidylglycerophosphate (14-methyl-hexadecanoyl, anteiso-C17) in the cytosol. anteisoheptadecanoyl-CDPdiacylglycerolsn-glycerol-3-phosphate 3-phosphatidyltransferase (EC 2.7.8.5), encoded by 657313.3.peg.2633 or 657313.3.peg.2672.
- CDP-1,2-dianteisoheptadecanoylglycerol (14-methyl-hexadecanoyl, anteiso-C17) + L-serine -> CMP + H+ + Phosphatidylserine (14-methyl-hexadecanoyl, anteiso-C17) in the cytosol. anteisoheptadecanoyl-CDPdiacylglycerol-serine O-phosphatidyltransferase (EC 2.7.8.8), encoded by 657313.3.peg.2158.
- H+ + Phosphatidylserine (14-methyl-hexadecanoyl, anteiso-C17) -> CO2 + Phosphatidylethanolamine (14-methyl-hexadecanoyl, anteiso-C17) in the cytosol. anteisoheptadecanoyl-phosphatidylserine decarboxylase (EC 4.1.1.65), encoded by 657313.3.peg.2159.
- fa12coa,Anteiso-C17:0 CoA Anteisoheptadecanoyl-CoA + Glycerol 3-phosphate -> 1-anteisoheptadecanoyl-sn-glycerol 3-phosphate (14-methyl-hexadecanoyl, anteiso-C17) + CoA in the cytosol. anteisoheptadecanoyl-glycerol-3-phosphate O-acyltransferase (EC 2.3.1.15), encoded by 657313.3.peg.1600 and 657313.3.peg.2613.
- ATP + CoA + Pimelate -> AMP + Pimeloyl-CoA + Diphosphate in the cytosol. 6-carboxyhexanoate-CoA ligase (EC 6.2.1.14), no gene assigned.
- 2 Phosphatidylglycerol (ditetradecanoyl, n-C14:0) <-> cardiolipin (tetratetradecanoyl, n-C14:0) + Glycerol in the cytosol. myristoyl-cardiolipin synthase (EC 2.7.8.-), encoded by 657313.3.peg.1727 or 657313.3.peg.2201.
- 2 Phosphatidylglycerol (dihexadecanoyl, n-C16:0) <-> cardiolipin (tetrahexadecanoyl, n-C16:0) + Glycerol in the cytosol. palmitoyl-cardiolipin synthase (EC 2.7.8.-), encoded by 657313.3.peg.1727 or 657313.3.peg.2201.
- 2 Phosphatidylglycerol (dioctadecanoyl, n-C18:0) <-> cardiolipin (tetraoctadecanoyl, n-C18:0) + Glycerol in the cytosol. stearoyl-cardiolipin synthase (EC 2.7.8.-), encoded by 657313.3.peg.1727 or 657313.3.peg.2201.
- 2 Phosphatidylglycerol (12-methyl-tetradecanoyl, anteiso-C15) <-> cardiolipin (12-methyl-tetradecanoyl, anteiso-C15) + Glycerol in the cytosol. anteisopentadecanoyl-cardiolipin synthase (EC 2.7.8.-), encoded by 657313.3.peg.1727 or 657313.3.peg.2201.
- 2 Phosphatidylglycerol (14-methyl-hexadecanoyl, anteiso-C17) <-> cardiolipin (14-methyl-hexadecanoyl, anteiso-C17) + Glycerol in the cytosol. anteisoheptadecanoyl-cardiolipin synthase (EC 2.7.8.-), encoded by 657313.3.peg.1727 or 657313.3.peg.2201.
- 2 Phosphatidylglycerol (12-methyltridecanoyl, iso-C14) <-> cardiolipin (12-methyl-tridecanoyl, iso-C14) + Glycerol in the cytosol. isotetradecanoyl-cardiolipin synthase (EC 2.7.8.-), encoded by 657313.3.peg.1727 or 657313.3.peg.2201.
- 2 Phosphatidylglycerol (13-methyltetradecanoyl, iso-C15) <-> cardiolipin (13-methyl-tetradecanoyl, iso-C15) + Glycerol in the cytosol. isopentadecanoyl-cardiolipin synthase (EC 2.7.8.-), encoded by 657313.3.peg.1727 or 657313.3.peg.2201.
- 2 Phosphatidylglycerol (14-methylpentadecanoyl, iso-C16) <-> cardiolipin (14-methyl-pentadecanoyl, iso-C16) + Glycerol in the cytosol. isohexadecanoyl-cardiolipin synthase (EC 2.7.8.-), encoded by 657313.3.peg.1727 or 657313.3.peg.2201.
- 2 Phosphatidylglycerol (15-methyl-hexadecanoyl, iso-C17) <-> cardiolipin (15-methyl-hexadecanoyl, iso-C17) + Glycerol in the cytosol. isoheptadecanoyl-cardiolipin synthase (EC 2.7.8.-), encoded by 657313.3.peg.1727 or 657313.3.peg.2201.
- Glycerol + NAD+ -> glycerone + H+ + NADH in the cytosol. Glycerol dehydrogenase (EC 1.1.1.6), encoded by 657313.3.peg.2643 or 657313.3.peg.311.
- ATP + Glycerol -> ADP + Glycerol 3-phosphate + H+ in the cytosol. Glycerol Kinase (EC 2.7.1.30), encoded by 657313.3.peg.782.
- Dodecanoyl-ACP (n-C12:0ACP) + Glycerol 3-phosphate -> 1-acyl-sn-glycerol 3-phosphate(2-) + acyl carrier protein in the cytosol. glycerol-3-phosphate acyltransferase (C12:0) (EC 2.3.1.15), encoded by 657313.3.peg.1600 and 657313.3.peg.2613.
- 1-acyl-sn-glycerol 3-phosphate(2-) + Dodecanoyl-ACP (n-C12:0ACP) -> acyl carrier protein + 1,2-didodecanoyl-sn-glycerol 3-phosphate in the cytosol. 1-tetradecanoyl-sn-glycerol 3-phosphate O-acyltransferase (n-C12:0) (EC 2.3.1.51), encoded by 657313.3.peg.1217 or 657313.3.peg.858.
- CTP + H+ + 1,2-didodecanoyl-sn-glycerol 3-phosphate -> CDP-1,2-didodecanoylglycerol + Diphosphate in the cytosol. CDP-diacylglycerol synthetase (n-C12:0) (EC 2.7.7.41), encoded by 657313.3.peg.2497.
- CDP-1,2-didodecanoylglycerol + Glycerol 3-phosphate -> CMP + H+ + Phosphatidylglycerophosphate (didodecanoyl, n-C12:0) in the cytosol. Phosphatidylglycerol synthase (n-C12:0) (EC 2.7.8.5), encoded by 657313.3.peg.2633 or 657313.3.peg.2672.